L-tryptophan biosynthesis in Catellatospora citrea

Class: Amino-acid biosynthesis. Proteins placed by automatic annotation (unreviewed entries).

Sub-pathway: L-tryptophan from chorismate
Step 1 of 5: anthranilate synthase (EC 4.1.3.27). Genes: trpE (Cci01nite_02880, A0A8J3KFZ3)
  chorismate + L-glutamine = anthranilate + pyruvate + L-glutamate + H(+) [RHEA:21732]
Step 2 of 5: anthranilate phosphoribosyltransferase (EC 2.4.2.18). Genes: trpD1 (Cci01nite_04510, A0A8J3K295), trpD (Cci01nite_32150, A0A8J3K7J0)
  N-(5-phospho-beta-D-ribosyl)anthranilate + diphosphate = 5-phospho-alpha-D-ribose 1-diphosphate + anthranilate [RHEA:11768]
Step 3 of 5: phosphoribosylanthranilate isomerase (EC 5.3.1.24). Genes: trpF (Cci01nite_14830, A0A8J3K934)
  N-(5-phospho-beta-D-ribosyl)anthranilate = 1-(2-carboxyphenylamino)-1-deoxy-D-ribulose 5-phosphate [RHEA:21540]
Step 4 of 5: indole-3-glycerol-phosphate synthase (EC 4.1.1.48). Genes: trpC (Cci01nite_02850, A0A8J3K8G3)
  1-(2-carboxyphenylamino)-1-deoxy-D-ribulose 5-phosphate + H(+) = (1S,2R)-1-C-(indol-3-yl)glycerol 3-phosphate + CO2 + H2O [RHEA:23476]
Step 5 of 5: tryptophan synthase (EC 4.2.1.20). Genes: trpA_1 (Cci01nite_02830, A0A8J3K6U0), trpB_1 (Cci01nite_02840, A0A8J3KDG6), trpB_2 (Cci01nite_51230, A0A8J3KRJ1), trpA_2 (Cci01nite_51240, A0A8J3P0Z2)
  (1S,2R)-1-C-(indol-3-yl)glycerol 3-phosphate + L-serine = D-glyceraldehyde 3-phosphate + L-tryptophan + H2O [RHEA:10532]
